Organism: Microvirga makkahensis. Proteins placed by automatic annotation (unreviewed entries).

Member: apolipoprotein N-acyltransferase (EC 2.3.1.269). Genes: lnt (GR328_10470, A0A7X3MRF8)
  N-terminal S-1,2-diacyl-sn-glyceryl-L-cysteinyl-[lipoprotein] + a glycerophospholipid = N-acyl-S-1,2-diacyl-sn-glyceryl-L-cysteinyl-[lipoprotein] + a 2-acyl-sn-glycero-3-phospholipid + H(+) [RHEA:48228]

Pathway: lipoprotein biosynthesis (N-acyl transfer) (protein modification) in Microvirga makkahensis.
